Pathway: Protein export - Burkholderia ambifaria AMMD
KEGG pathway bam03060
Organism: Burkholderia ambifaria AMMD (Prokaryotes > Bacteria > Betaproteobacteria > Burkholderia)
Genes are placed on KEGG's reference pathway by orthology. The organism may not use every step.
Class: Genetic Information Processing > Folding, sorting and degradation

[Genes]
Bamb_0287: protein translocase subunit secY/sec61 alpha [K03076]
Bamb_0253: protein translocase subunit secE/sec61 gamma [K03073]
Bamb_2288: protein translocase subunit secG [K03075]
Bamb_0610: protein-export membrane protein SecD [K03072]
Bamb_0609: protein translocase subunit secF [K03074]
Bamb_0611: protein translocase subunit yajC [K03210]
Bamb_3215: protein translocase subunit yidC [K03217]
Bamb_0472: protein translocase subunit secA [K03070; EC 7.4.2.8]
Bamb_2909: protein translocase subunit secB [K03071]
Bamb_0493: signal recognition particle subunit FFH/SRP54 (srp54) [K03106; EC 3.6.5.4]
ffs (Bamb_R0048): SRP RNA; RNA component of signal recognition particle [K01983]
Bamb_2869: signal recognition particle-docking protein FtsY [K03110]
Bamb_0354: twin-arginine translocation protein, TatA/E family subunit [K03116]
Bamb_0355: twin-arginine translocation protein, TatB subunit [K03117]
Bamb_0356: Sec-independent protein translocase TatC [K03118]
Bamb_1009: signal peptidase I, Serine peptidase, MEROPS family S26A [K03100; EC 3.4.21.89]
Bamb_2560: signal peptidase II, Aspartic peptidase, MEROPS family A08 [K03101; EC 3.4.23.36]
